A KEGG organism pathway
Organism: Gemmatimonas phototrophica (Prokaryotes > Bacteria > Gemmatimonadota > Gemmatimonas)
Derived from the reference map by orthology, which does not show that the pathway is active here.
Only part of this genome's gene assignments is listed here.

[Reactions]
3-[(3aS,4S,5R,7aS)-5-Hydroxy-7a-methyl-1-oxooctahydro-1H-inden-4-yl]-3-oxopropanoyl-CoA => Acetyl-CoA + (3aS,4S,5R,7aS)-5-Hydroxy-7a-methyl-1-oxooctahydro-1H-indene-4-carboxyl-CoA. 3-[(3aS,4S,5R,7aS)-5-Hydroxy-7a-methyl-1-oxooctahydro-1H-inden-4-yl]-3-oxopropanoyl-CoA + CoA <=> (3aS,4S,5R,7aS)-5-Hydroxy-7a-methyl-1-oxooctahydro-1H-indene-4-carboxyl-CoA + Acetyl-CoA (R13479, EC 2.3.1.16). Catalysed by acetyl-CoA acyltransferase: GEMMAAP_14440, GEMMAAP_15000.
9-Carboxy-6-methyl-3,7-dioxononanoyl-CoA => Acetyl-CoA + 7-Carboxy-4-methyl-5-oxoheptanoyl-CoA. 9-Carboxy-6-methyl-3,7-dioxononanoyl-CoA + CoA <=> 7-Carboxy-4-methyl-5-oxoheptanoyl-CoA + Acetyl-CoA (R13483, EC 2.3.1.16). Catalysed by acetyl-CoA acyltransferase: GEMMAAP_14440, GEMMAAP_15000.
3,24-Dioxocholest-4-en-26-oyl-CoA => Propanoyl-CoA + 3-Oxochol-4-en-24-oyl-CoA. 3,24-Dioxocholest-4-en-26-oyl-CoA + CoA <=> 3-Oxochol-4-en-24-oyl-CoA + Propanoyl-CoA (R13467, EC 2.3.1.16). Catalysed by acetyl-CoA acyltransferase: GEMMAAP_14440, GEMMAAP_15000.
3,22-Dioxochol-4-en-24-oyl-CoA => Acetyl-CoA + 3-Oxopregnene-20-carboxyl-CoA. 3,22-Dioxochol-4-en-24-oyl-CoA + CoA <=> 3-Oxopregnene-20-carboxyl-CoA + Acetyl-CoA (R13471, EC 2.3.1.16). Catalysed by acetyl-CoA acyltransferase: GEMMAAP_14440, GEMMAAP_15000.

Name of this pathway: Steroid degradation - Gemmatimonas phototrophica
KEGG pathway gph00984
Class: Metabolism > Xenobiotics biodegradation and metabolism
